Lipoprotein biosynthesis (diacylglyceryl transfer) in Alitibacter langaaensis DSM 22999

Class: Protein modification. Proteins placed by automatic annotation (unreviewed entries).

Member: phosphatidylglycerol--prolipoprotein diacylglyceryl transferase (EC 2.5.1.145). Genes: lgt (C8D76_10251, A0A2U0TCJ1)
  L-cysteinyl-[prolipoprotein] + a 1,2-diacyl-sn-glycero-3-phospho-(1'-sn-glycerol) = an S-1,2-diacyl-sn-glyceryl-L-cysteinyl-[prolipoprotein] + sn-glycerol 1-phosphate + H(+) [RHEA:56712]
